# Biosynthesis of various plant secondary metabolites - Gordonia rubripertincta
KEGG pathway gru00999
Organism: Gordonia rubripertincta (Prokaryotes > Bacteria > Actinomycetota > Gordonia)
Derived from the reference map by orthology, which does not show that the pathway is active here.
Class: Metabolism > Biosynthesis of other secondary metabolites

## Reactions
  L-Methionine => S-Adenosyl-L-methionine. Orthophosphate + Diphosphate + S-Adenosyl-L-methionine <=> ATP + L-Methionine + H2O (R00177, EC 2.5.1.6). Catalysed by S-adenosylmethionine synthetase: metK (GCWB2_13600).
  cis-beta-D-Glucosyl-2-hydroxycinnamate => cis-2-Hydroxycinnamate. cis-beta-D-Glucosyl-2-hydroxycinnamate + H2O <=> cis-2-Hydroxycinnamate + D-Glucose (R04998, EC 3.2.1.21). Catalysed by beta-glucosidase: bglA (GCWB2_07295).
